MapMan bin: Chromatin organisation > post-translational histone modification > histone lysine methylation > AOD group histone demethylase activities
Species: Acer truncatum
Database: MapMan bin assignment (PLAZA 5.0)
Identifier: 12.3.3.7
Parent bin: Chromatin organisation > post-translational histone modification > histone lysine methylation
Child terms with annotated genes: Chromatin organisation > post-translational histone modification > histone lysine methylation > AOD group histone demethylase activities > lysine-specific demethylase (LDL/KDM1) (3); Chromatin organisation > post-translational histone modification > histone lysine methylation > AOD group histone demethylase activities > lysine-specific demethylase (LDL3) (1)

Chromatin organisation > post-translational histone modification > histone lysine methylation > AOD group histone demethylase activities > lysine-specific demethylase (LDL/KDM1) (3):
Atru.chr12.847, Atru.chr13.169, Atru.chr2.2841

Chromatin organisation > post-translational histone modification > histone lysine methylation > AOD group histone demethylase activities > lysine-specific demethylase (LDL3) (1):
- Atru.chr13.348
